Protein modification > phosphorylation > TKL protein kinase superfamily > protein kinase (LRR-XIV)
Brassica oleracea, MapMan bin assignment (PLAZA 5.0)

Identifier: 18.4.1.14
Parent bin: Protein modification > phosphorylation > TKL protein kinase superfamily

Genes assigned to this bin (3):
- BolC3t17968H
- BolC7t41159H
- BolC7t46736H
